Glucocorticoid biosynthesis in Heterocephalus glaber
Subsystem of 10181 (GEMsforTrophicLevels), a genome-scale metabolic model of Heterocephalus glaber. It holds 7 reactions and 3 genes.

1. Steroid 17Alpha-Monooxygenase, EC 1.14.99.9
   H+ + NADPH + O2 + progesterone -> 17alpha-hydroxyprogesterone + H2O + NADP+  (cytosol)
   Genes: Cyp17a1
   Evidence: PMID 10406467

2. HMR_1985, EC 1.14.99.-
   17alpha-hydroxyprogesterone + NADPH + O2 -> 4-androstene-3,17-dione + acetate + H2O + NADP+  (cytosol)
   Genes: Cyp17a1 or Bco2
   Evidence: PMID 7578007, 10049998

3. HMR_1987, EC 1.14.99.-
   17alpha-hydroxyprogesterone + NADPH + O2 <-> 4-androstene-3,17-dione + acetate + H2O + NADP+  (endoplasmic reticulum)
   Genes: Cyp17a1 or Bco2
   Evidence: PMID 7578007, 10049998

4. 11Beta-Hydroxysteroid Dehydrogenase, EC 1.1.1.146
   cortisol + NADP+ -> cortisone + H+ + NADPH  (cytosol)
   Genes: Hsd11b1
   Evidence: PMID 1885595

5. HMR_1999, EC 1.14.15.4, 1.14.99.9
   cortisol + H+ + 2 NADPH + O2 -> 11beta-hydroxyandrost-4-ene-3,17-dione + acetate + 2 H2O + 2 NADP+  (cytosol)
   Genes: Cyp17a1 or Bco2
   Evidence: PMID 10049998

6. HMR_2000, EC 1.14.15.4, 1.14.99.-
   cortisol + H+ + 2 NADPH + O2 -> 11beta-hydroxyandrost-4-ene-3,17-dione + acetate + 2 H2O + 2 NADP+  (mitochondria)
   Genes: Cyp17a1 or Bco2
   Evidence: PMID 10049998

7. HMR_2001, EC 1.14.15.4, 1.14.99.-
   cortisol + H+ + 2 NADPH + O2 -> 11beta-hydroxyandrost-4-ene-3,17-dione + acetate + 2 H2O + 2 NADP+  (endoplasmic reticulum)
   Genes: Cyp17a1 or Bco2
   Evidence: PMID 10049998